Purine catabolism in Erysipelatoclostridium ramosum ERR171271
Subsystem of AGORA2 Erysipelatoclostridium ramosum ERR171271, a genome-scale metabolic model of Erysipelatoclostridium ramosum ERR171271, version 2.01. It holds 7 reactions and 5 genes.

reaction | equation | compartment | EC | gene rule | PMID
5AIZCDC: 5aizc decarboxylase | 5-amino-1-(5-phospho-D-ribosyl)imidazole-4-carboxylate + H+ => 5-amino-1-(5-phospho-D-ribosyl)imidazole + CO2 | cytosol | 4.1.1.21 | (unknown gene and ERR171271.contigs.RAST.CDS.327) or ERR171271.contigs.RAST.CDS.327 | -
PUNP2: Purine-Nucleoside Phosphorylase (Deoxyadenosine) | 2-deoxyadenosine + phosphate <=> 2-Deoxy-D-ribose 1-phosphate + Adenine | cytosol | 2.4.2.1 | ERR171271.contigs.RAST.CDS.2774 or ERR171271.contigs.RAST.CDS.61 | -
PUNP4: Purine-Nucleoside Phosphorylase (Deoxyguanosine) | Deoxyguanosine + phosphate <=> 2-Deoxy-D-ribose 1-phosphate + Guanine | cytosol | 2.4.2.1, 2.4.2.4 | ERR171271.contigs.RAST.CDS.61 or ERR171271.contigs.RAST.CDS.2774 | -
PUNP6: Purine-Nucleoside Phosphorylase (Deoxyinosine) | Deoxyinosine + phosphate <=> 2-Deoxy-D-ribose 1-phosphate + Hypoxanthine | cytosol | 2.4.2.1, 2.4.2.4 | ERR171271.contigs.RAST.CDS.2774 or ERR171271.contigs.RAST.CDS.61 | -
PUNP5: Purine-Nucleoside Phosphorylase (Inosine) | Inosine + phosphate <=> Hypoxanthine + alpha-D-Ribose 1-phosphate | cytosol | 2.4.2.1, 2.4.2.15 | ERR171271.contigs.RAST.CDS.2774 or ERR171271.contigs.RAST.CDS.61 | -
PUNP3: Purine-Nucleoside Phosphorylase (Guanosine) | Guanosine + phosphate <=> Guanine + alpha-D-Ribose 1-phosphate | cytosol | 2.4.2.1, 2.4.2.15 | ERR171271.contigs.RAST.CDS.2774 or ERR171271.contigs.RAST.CDS.61 | -
XPPT: xanthine phosphoribosyltransferase | 5-Phospho-alpha-D-ribose 1-diphosphate + Xanthine => Diphosphate + Xanthosine 5-phosphate | cytosol | 2.4.2.22, 2.4.2.8 | ERR171271.contigs.RAST.CDS.438 or ERR171271.contigs.RAST.CDS.2277 | -

Genes: ERR171271.contigs.RAST.CDS.327, ERR171271.contigs.RAST.CDS.2774, ERR171271.contigs.RAST.CDS.61, ERR171271.contigs.RAST.CDS.438, ERR171271.contigs.RAST.CDS.2277